EIF5A hypusination in Psophia crepitans

Class: Protein modification. Proteins placed by automatic annotation (unreviewed entries).

Member: deoxyhypusine monooxygenase (EC 1.14.99.29). Genes: Dohh (PSOCRE_R13024, A0A7K9XNF2)
  [eIF5A protein]-deoxyhypusine + AH2 + O2 = [eIF5A protein]-hypusine + A + H2O [RHEA:14101]
